Path2Models BMID000000141261: Steroid biosynthesis
Organism: Drosophila grimshawi
2 reactions and 2 genes.
The model assigns no subsystems; reactions are grouped by the KEGG pathway of their KEGG reaction, so a group may be only a fragment of its pathway. Arrows are two-way because the pipeline did not curate directions.

1. R07509 (MNXR60427_i), EC 1.14.13.72
   4 H2O + 4α-carboxy-4β-methyl-5α-cholesta-8,24-dien-3β-ol + 3 NADP(+) <=> 2 H(+) + 3 dioxygen + 3 NADPH + 14-demethyllanosterol  (intracellular)
   Genes: LOC6565824

2. Acyl-CoA:cholesterol O-acyltransferase (MNXR5661_i), EC 2.3.1.26
   cholesterol + acyl-CoA <=> CoA + cholesterol ester  (intracellular)
   Genes: LOC6564030

Genes: LOC6565824, LOC6564030